Metabolic network seed_Seed261594_1 of Bacillus anthracis: one group of reactions.

- L-Glutamate:ammonia ligase (ADP-forming) (rxn00187): ATP + NH4(+) + L-glutamate => ADP + H(+) + L-glutamine + phosphate [cytoplasm]. Genes: peg.3818
- Undecaprenyl-diphospho-N-acetylmuramoyl-(N-acetylglucosamine)- (rxn03406): ATP + NH4(+) + undecaprenyldiphospho-N-acetyl-(N-acetylglucosaminyl)muramoyl-L-alanyl-D-glutamyl-L-lysyl-D-alanyl-D-alanine => ADP + undecaprenyldiphospho-N-acetyl-(N-acetylglucosaminyl)muramoyl-L-alanyl-D-glutaminyl-L-lysyl-D-alanyl-D-alanine + phosphate [cytoplasm]. Genes: peg.3818
- (R)-Pantoate:beta-alanine ligase (AMP-forming) (rxn01791): ATP + beta-alanine + (R)-pantoate => diphosphate + AMP + H(+) + (R)-pantothenate [cytoplasm]. Genes: peg.1748
- (R)-4'-Phosphopantothenate:L-cysteine ligase (rxn12512): ATP + (R)-4'-phosphopantothenate + L-cysteine => diphosphate + AMP + H(+) + N-[(R)-4-phosphopantothenoyl]-L-cysteine [cytoplasm]. Genes: peg.2999 or peg.3983
- 2-(Formamido)-N1-(5-phosphoribosyl)acetamidine cyclo-ligase (ADP-forming) (rxn02937): 5-amino-1-(5-phospho-beta-D-ribosyl)imidazole + ADP + H(+) + phosphate <=> 2-formamido-N(1)-(5-O-phospho-beta-D-ribosyl)acetamidine + ATP [cytoplasm]. Genes: peg.582
- 10-Formyltetrahydrofolate:L-glutamate ligase (ADP-forming) (rxn01210): (6R)-10-formyltetrahydrofolate + ATP + 2 H(+) + L-glutamate => ADP + (6R)-10-Formyltetrahydropteroyldiglutamate + phosphate [cytoplasm]. Genes: peg.4636
- 7,8-dihydropteroate:L-glutamate ligase (ADP-forming) (rxn01603): ATP + 7,8-dihydropteroate + L-glutamate => ADP + H(+) + 7,8-dihydrofolate + phosphate [cytoplasm]. Genes: peg.4636
- Tetrahydrofolate:L-glutamate gamma-ligase (ADP-forming) (rxn00689): (6S)-5,6,7,8-tetrahydrofolate + ATP + 2 H(+) + L-glutamate => tetrahydrofolyl-poly(glutamic acid) macromolecule + ADP + phosphate [cytoplasm]. Genes: peg.4636
- ATP:lipoate adenylyltransferase (rxn07584): diphosphate + (R)-lipoyl-5'-AMP <=> ATP + (R)-lipoate + H(+) [cytoplasm]. Genes: peg.4393 or peg.5519
- UDP-N-acetylmuramoyl-L-alanyl-D-glutamyl-meso-2,6-diaminoheptanedioate:D-alanyl-D-alanine ligase(ADP-forming) (rxn03164): D-alanyl-D-alanine + ATP + UDP-N-acetyl-alpha-D-muramoyl-L-alanyl-gamma-D-glutamyl-meso-2,6-diaminopimelate => ADP + UDP-N-acetylmuramoyl-L-alanyl-D-glutamyl-6-carboxy-L-lysyl-D-alanyl- D-alanine + phosphate [cytoplasm]. Genes: peg.535
- UDP-N-acetylmuramate:L-alanine ligase (ADP-forming) (rxn02286): L-alanine + UDP-N-acetyl-alpha-D-muramate + ATP => ADP + H(+) + UDP-N-acetyl-alpha-D-muramoyl-L-alanine + phosphate [cytoplasm]. Genes: peg.4870
- Undecaprenyl-diphospho-N-acetylmuramoyl-(N-acetylglucosamine)- (rxn03409): ATP + di-trans,octa-cis-undecaprenyl diphospho-[N-acetyl-alpha-D-glucosaminyl-(1->4)]-N-acetyl-alpha-D-muramoyl-L-alanyl-D-glutamyl-meso-2,6-diaminopimeloyl-D-alanyl-D-alanine + NH4(+) => ADP + undecaprenyldiphospho-N-acetyl-(N-acetyl-D-glucosaminyl)muramoyl-L-alanyl-D-glutaminyl-meso-2,6-diaminopimeloyl-D-alanyl-D-alanine + phosphate [cytoplasm]. Genes: peg.3818
- biotin-carboxyl-carrier-protein:carbon-dioxide ligase (ADP-forming) (rxn06672): hydrogencarbonate + ATP + Holo-[carboxylase] <=> ADP + Carboxybiotin-carboxyl-carrier protein + phosphate [cytoplasm]. Genes: peg.1745 and peg.4370 and peg.4371
- 5-Formyltetrahydrofolate cyclo-ligase (ADP-forming) (rxn01653): (6S)-5-formyl-5,6,7,8-tetrahydrofolate + ATP => ADP + (6R)-5,10-methenyltetrahydrofolate + phosphate [cytoplasm]. Genes: peg.4448
- 5'-Phosphoribosylformylglycinamide:L-glutamine amido-ligase (ADP-forming) (rxn03084): N(2)-formyl-N(1)-(5-phospho-beta-D-ribosyl)glycinamide + ATP + L-glutamine + H2O => ADP + 2-formamido-N(1)-(5-O-phospho-beta-D-ribosyl)acetamidine + H(+) + L-glutamate + phosphate [cytoplasm]. Genes: peg.578 and peg.579 and peg.580
- Xanthosine-5'-phosphate:L-glutamine amido-ligase (AMP-forming) (rxn00917): XMP + ATP + L-glutamine + H2O => GMP + diphosphate + AMP + 2 H(+) + L-glutamate [cytoplasm]. Genes: peg.557
- deamido-NAD+:ammonia ligase (AMP-forming) (rxn00138): deamido-NAD(+) + ATP + NH4(+) => diphosphate + NAD(+) + AMP + H(+) [cytoplasm]. Genes: peg.2138
- (R)-4'-Phosphopantothenate:L-cysteine ligase (rxn09177): CTP + (R)-4'-phosphopantothenate + L-cysteine => CMP + diphosphate + H(+) + N-[(R)-4-phosphopantothenoyl]-L-cysteine [cytoplasm]. Genes: peg.2999 or peg.3983
- 5-Phospho-D-ribosylamine:glycine ligase (ADP-forming) (rxn02895): 5-phospho-beta-D-ribosylamine + ATP + glycine => N(1)-(5-phospho-beta-D-ribosyl)glycinamide + ADP + H(+) + phosphate [cytoplasm]. Genes: peg.585
- UTP:ammonia ligase (ADP-forming) (rxn00410): UTP + ATP + NH4(+) <=> CTP + ADP + 2 H(+) + phosphate [cytoplasm]. Genes: peg.5473
- D-alanine:D-alanine ligase (ADP-forming) (rxn00851): 2 D-alanine + ATP => ADP + D-alanyl-D-alanine + H(+) + phosphate [cytoplasm]. Genes: peg.2707
- biotin:CoA ligase (AMP-forming) (rxn00792): biotinyl-5'-AMP + diphosphate => ATP + biotin + H(+) [cytoplasm]. Genes: peg.1745
- UTP:L-glutamine amido-ligase (ADP-forming) (rxn00412): UTP + ATP + L-glutamine + H2O => CTP + ADP + 2 H(+) + L-glutamate + phosphate [cytoplasm]. Genes: peg.5473
- Formate:tetrahydrofolate ligase (ADP-forming) (rxn00690): (6S)-5,6,7,8-tetrahydrofolate + ATP + formate <=> ADP + (6R)-10-formyltetrahydrofolate + phosphate [cytoplasm]. Genes: peg.2241
- UDP-N-acetylmuramoyl-L-alanyl-D-glutamate:(L)-meso-2,6-diaminoheptanedioate gamma-ligase (ADP-forming) (rxn02011): ATP + UDP-N-acetyl-alpha-D-muramoyl-L-alanyl-D-glutamate + meso-2,6-diaminopimelate => ADP + UDP-N-acetyl-alpha-D-muramoyl-L-alanyl-gamma-D-glutamyl-meso-2,6-diaminopimelate + H(+) + phosphate [cytoplasm]. Genes: peg.4027
- L-Citrulline:L-aspartate ligase (AMP-forming) (rxn01434): diphosphate + AMP + Argininosuccinic acid <=> L-aspartate + ATP + L-citrulline [cytoplasm]. Genes: peg.4815
- Undecaprenyl-diphospho-N-acetylmuramoyl-(N-acetylglucosamine)-L-alanyl-gamma-D-glutamyl-L-lysyl-D-alanyl-D-alanine:ammonia ligase (ADP-forming) (rxn03407): beta-D-GlcNAc-(1->4)-Mur2Ac(oyl-L-Ala-gamma-D-Glu-L-Lys-D-Ala-D-Ala)-di-trans,octa-cis-undecaprenyl diphosphate + ATP + NH4(+) => ADP + beta-D-GlcNAc-(1->4)-Mur2Ac(oyl-L-Ala-D-isoglutaminyl-L-Lys-D-Ala-D-Ala)-di-trans,octa-cis-undecaprenyl diphosphate + H(+) + phosphate [cytoplasm]. Genes: peg.3818
- UDP-N-acetylmuramoyl-L-alanine:D-glutamate ligase(ADP-forming) (rxn02008): ATP + D-glutamate + UDP-N-acetyl-alpha-D-muramoyl-L-alanine => ADP + UDP-N-acetyl-alpha-D-muramoyl-L-alanyl-D-glutamate + H(+) + phosphate [cytoplasm]. Genes: peg.4025
- L-aspartate:L-glutamine amido-ligase (AMP-forming) (rxn00416): L-aspartate + ATP + L-glutamine + H2O => L-asparagine + diphosphate + AMP + H(+) + L-glutamate [cytoplasm]. Genes: peg.1375 or peg.2376
- 1-(5-Phosphoribosyl)-5-amino-4-carboxyimidazole:L-aspartate ligase (ADP-forming) (rxn03147): L-aspartate + ATP + 5-amino-1-(5-phospho-D-ribosyl)imidazole-4-carboxylate => (2S)-2-[5-amino-1-(5-phospho-beta-D-ribosyl)imidazole-4-carboxamido]succinate + ADP + 2 H(+) + phosphate [cytoplasm]. Genes: peg.577
- IMP:L-aspartate ligase (GDP-forming) (rxn00838): IMP + GTP + L-aspartate + 2 H(+) => GDP + N6-(1,2-Dicarboxyethyl)-AMP + phosphate [cytoplasm]. Genes: peg.5596
- L-aspartate:ammonia ligase (AMP-forming) (rxn00340): L-aspartate + ATP + NH4(+) => L-asparagine + diphosphate + AMP + H(+) [cytoplasm]. Genes: peg.1966
- hydrogen-carbonate:L-glutamine amido-ligase (ADP-forming, carbamate-phosphorylating) (rxn00414): hydrogencarbonate + 2 ATP + L-glutamine + H2O => 2 ADP + carbamoyl phosphate + 2 H(+) + L-glutamate + phosphate [cytoplasm]. Genes: peg.4000 and peg.4001
- 7,8-Diaminononanoate:carbon-dioxide cyclo-ligase (rxn02277): (7R,8S)-7,8-diammoniononanoate + ATP + CO2 => (4R,5S)-dethiobiotin + ADP + 3 H(+) + phosphate [cytoplasm]. Genes: peg.4307

Group: Ligases: forming carbon-nitrogen bonds (EC 6.3)
